Mureine biosynthesis in Amphritea atlantica JCM 14776

Genome GCF_024347255.1 (Gammaproteobacteria); 10 of 11 orthologous groups present.

- MurA, UDP-N-acetylglucosamine enolpyruvyl transferase (COG0766; EC 2.5.1.7): OCU43_RS18205 (WP_091357653.1, 420 aa)
- MurB, UDP-N-acetylmuramate dehydrogenase (COG0812; 1.3.1.98): OCU43_RS10190 (WP_091358371.1, 341 aa)
- MurC, UDP-N-acetylmuramate-alanine ligase (COG0773; EC 6.3.2.8): OCU43_RS04365 (WP_091359901.1, 461 aa), OCU43_RS05250 (WP_217647481.1, 468 aa)
- MurD, UDP-N-acetylmuramoylalanine-D-glutamate ligase (COG0771; EC 6.3.2.9): OCU43_RS05235 (WP_091362088.1, 450 aa)
- MurE, UDP-N-acetylmuramyl tripeptide synthase (COG0769; EC 6.3.2.13): OCU43_RS05220 (WP_091362085.1, 497 aa)
- MurF, UDP-N-acetylmuramyl pentapeptide synthase (COG0770; EC 6.3.2.10): OCU43_RS05225 (WP_091362086.1, 462 aa)
- Rfe, UDP-N-acetylmuramyl pentapeptide phosphotransferase/UDP-N-acetylglucosamine-1-phosphate transferase (COG0472; EC 2.7.8.13): OCU43_RS05230 (WP_091362087.1, 360 aa)
- MurG, UDP-N-acetylglucosamine:LPS N-acetylglucosamine transferase (COG0707; EC 2.4.1.227): OCU43_RS05245 (WP_091362090.1, 366 aa)
- DdlA, D-alanine-D-alanine ligase (COG1181; EC 6.3.2.4): OCU43_RS05255 (WP_091362092.1, 314 aa)
- Alr, Alanine racemase (COG0787; EC 5.1.1.1): OCU43_RS07235 (WP_091352836.1, 360 aa)
Not found in this genome: MurI (COG0796)
